Peptidoglycan biosynthesis in Rathayibacter sp. Leaf296
Subsystem of Rathayibacter_sp__Leaf296_SEED_model (roschlec/phdproject), a genome-scale metabolic model of Rathayibacter sp. Leaf296. It holds 7 reactions and 6 genes.
The model file names no subsystems; reactions are grouped by the subsystem or pathway that their identifiers have in BiGG, VMH, KEGG or MetaCyc, so a group may be only a fragment of its pathway.

reaction | equation | compartment | EC | gene rule | PMID
UDP N acetylmuramoyl L alanyl D glutamate L lysine gamma ligase ADP forming | ATP + L-Lysine + UDP-N-acetylmuramoyl-L-alanyl-D-glutamate <=> ADP + Phosphate + H+ + UDP-N-acetylmuramoyl-L-alanyl-D-glutamyl-L-lysine | cytosol_0 | 6.3.2.7 | fig|1736327.6.peg.927 | -
Undecaprenyl-diphosphate phosphohydrolase | H2O + Bactoprenyl diphosphate => Phosphate + 2 H+ + Undecaprenylphosphate | cytosol_0 | 3.6.1.27 | fig|1736327.6.peg.1716 | -
UDPMurAcoyl L Ala D gamma Glu L Lys D Ala D Ala undecaprenyl phosphate phospho N acetylmuramoyl pentapeptide transferase | Undecaprenylphosphate + UDPMurAc(oyl-L-Ala-D-gamma-Glu-L-Lys-D-Ala-D-Ala) <=> UMP + MurAc(oyl-L-Ala-D-gamma-Glu-L-Lys-D-Ala-D-Ala)-diphospho- undecaprenol | cytosol_0 | 2.7.8.13 | fig|1736327.6.peg.1909 | -
UDP N acetylmuramoyl L alanyl gamma D glutamyl meso 2 6 diaminopimeloyl D alanyl D alanine undecaprenyl phosphate phospho N acetylmuramoyl pentapeptide transferase | Undecaprenylphosphate + UDP-N-acetylmuramoyl-L-alanyl-D-glutamyl-6-carboxy-L-lysyl-D-alanyl- D-alanine <=> UMP + Undecaprenyl-diphospho-N-acetylmuramoyl-L-alanyl-D-glutamyl-meso-2-6-diaminopimeloyl-D-alanyl-D-alanine | cytosol_0 | 2.7.8.13 | fig|1736327.6.peg.1909 | -
UDP N acetyl D glucosamine undecaprenyl diphospho N acetylmuramoyl L alanyl gamma D glutamyl meso 2 6 diaminopimeloyl D alanyl D alanine 4 beta N acetylglucosaminlytransferase | UDP-N-acetylglucosamine + Undecaprenyl-diphospho-N-acetylmuramoyl-L-alanyl-D-glutamyl-meso-2-6-diaminopimeloyl-D-alanyl-D-alanine <=> UDP + Undecaprenyl-diphospho-N-acetylmuramoyl--N-acetylglucosamine-L-ala-D-glu-meso-2-6-diaminopimeloyl-D-ala-D-ala | cytosol_0 | 2.4.1.227 | fig|1736327.6.peg.1906 | -
UDP N acetyl D glucosamine N acetyl alpha D muramyloyl L Ala gamma D Glu L Lys D Ala D Ala diphosphoundecaprenol 4 beta N acetylglucosaminlytransferase | UDP-N-acetylglucosamine + MurAc(oyl-L-Ala-D-gamma-Glu-L-Lys-D-Ala-D-Ala)-diphospho- undecaprenol <=> UDP + Undecaprenyl-diphospho-N-acetylmuramoyl-(N-acetylglucosamine)-L-alanyl-gamma-D-glutamyl-L-lysyl-D-alanyl-D-alanine | cytosol_0 | 2.4.1.227 | fig|1736327.6.peg.1906 | -
Undecaprenyl diphospho N acetylmuramoyl N acetylglucosamine L alanyl gamma D glutamyl L lysyl D alanyl D alanine ammonia ligase ADP forming | ATP + NH3 + Undecaprenyl-diphospho-N-acetylmuramoyl-(N-acetylglucosamine)-L-alanyl-gamma-D-glutamyl-L-lysyl-D-alanyl-D-alanine => ADP + Phosphate + H+ + Undecaprenyl-diphospho-N-acetylmuramoyl-(N-acetylglucosamine)-L-alanyl-D-isoglutaminyl-L-lysyl-D-alanyl-D-alanine | cytosol_0 | 6.3.5.- | fig|1736327.6.peg.1633 or fig|1736327.6.peg.1635 | -

Genes: fig|1736327.6.peg.1906, fig|1736327.6.peg.1909, fig|1736327.6.peg.927, fig|1736327.6.peg.1633, fig|1736327.6.peg.1635, fig|1736327.6.peg.1716